Trehalose biosynthesis in Prodigiosinella confusarubida

Class: Glycan biosynthesis. Proteins placed by automatic annotation (unreviewed entries).

Member: alpha,alpha-trehalose-phosphate synthase (UDP-forming) (EC 2.4.1.15). Genes: Ser39006_003985 (A0A2I5T3A4)
  D-glucose 6-phosphate + UDP-alpha-D-glucose = alpha,alpha-trehalose 6-phosphate + UDP + H(+) [RHEA:18889]
Member: trehalose-phosphatase (EC 3.1.3.12). Genes: Ser39006_003990 (A0A2I5T3E8)
  alpha,alpha-trehalose 6-phosphate + H2O = alpha,alpha-trehalose + phosphate [RHEA:23420]
